Pathway: Ubiquinone and other terpenoid-quinone biosynthesis - Gloeobacter violaceus
KEGG pathway gvi00130
Organism: Gloeobacter violaceus (Prokaryotes > Bacteria > Cyanobacteriota > Gloeobacter)
The steps and any description are KEGG's general ones. This genome's genes are matched to them by orthology.
Class: Metabolism > Metabolism of cofactors and vitamins

Tocopherol/tocotorienol biosynthesis, homogentisate + phytyl/geranylgeranyl-PP => tocopherol/tocotorienol (module M00112, partly present):
1) Phytyl diphosphate + Homogentisate => 2-Methyl-6-phytylquinol. Phytyl diphosphate + Homogentisate <=> 2-Methyl-6-phytylquinol + Diphosphate + CO2 (R07500, EC 2.5.1.115). Catalysed by homogentisate phytyltransferase / homogentisate geranylgeranyltransferase: ORF_ID:gll0283 (gll0283).
2) 2-Methyl-6-phytylquinol => 2,3-Dimethyl-5-phytylquinol. Reaction R07501. No gene is listed for this step.
3) 2,3-Dimethyl-5-phytylquinol <=> gamma-Tocopherol (R07502, EC 5.5.1.24). Catalysed by tocopherol cyclase: ORF_ID:glr3089 (glr3089).
4) gamma-Tocopherol => alpha-Tocopherol. S-Adenosyl-L-methionine + gamma-Tocopherol <=> S-Adenosyl-L-homocysteine + alpha-Tocopherol (R07236, EC 2.1.1.95). Catalysed by tocopherol O-methyltransferase: glr3090.
5) From the product of step 1: 2-Methyl-6-phytylquinol <=> delta-Tocopherol (R07503, EC 5.5.1.24). Catalysed by tocopherol cyclase: ORF_ID:glr3089.
6) delta-Tocopherol => beta-Tocopherol. delta-Tocopherol + S-Adenosyl-L-methionine <=> beta-Tocopherol + S-Adenosyl-L-homocysteine (R07504, EC 2.1.1.95). Catalysed by tocopherol O-methyltransferase: glr3090.
7) From the substrate of step 1: Geranylgeranyl diphosphate + Homogentisate => 6-Geranylgeranyl-2-methylbenzene-1,4-diol. Geranylgeranyl diphosphate + Homogentisate <=> Diphosphate + 6-Geranylgeranyl-2-methylbenzene-1,4-diol + CO2 (R10708, EC 2.5.1.116). Catalysed by homogentisate phytyltransferase / homogentisate geranylgeranyltransferase: ORF_ID:gll0283.
8) 6-Geranylgeranyl-2-methylbenzene-1,4-diol => 6-Geranylgeranyl-2,3-dimethylbenzene-1,4-diol. Reaction R10710. No gene is listed for this step.
9) 6-Geranylgeranyl-2,3-dimethylbenzene-1,4-diol => gamma-Tocotrienol. gamma-Tocotrienol <=> 6-Geranylgeranyl-2,3-dimethylbenzene-1,4-diol (R10624, EC 5.5.1.24). Catalysed by tocopherol cyclase: ORF_ID:glr3089.
10) gamma-Tocotrienol => alpha-Tocotrienol. S-Adenosyl-L-methionine + gamma-Tocotrienol <=> S-Adenosyl-L-homocysteine + alpha-Tocotrienol (R10491, EC 2.1.1.95). Catalysed by tocopherol O-methyltransferase: glr3090.
11) From the product of step 7: 6-Geranylgeranyl-2-methylbenzene-1,4-diol => delta-Tocotrienol. delta-Tocotrienol <=> 6-Geranylgeranyl-2-methylbenzene-1,4-diol (R10623, EC 5.5.1.24). Catalysed by tocopherol cyclase: ORF_ID:glr3089.
12) delta-Tocotrienol => beta-Tocotrienol. S-Adenosyl-L-methionine + delta-Tocotrienol <=> S-Adenosyl-L-homocysteine + beta-Tocotrienol (R10492, EC 2.1.1.95). Catalysed by tocopherol O-methyltransferase: glr3090.

Further reactions:
2-Carboxy-1,4-naphthoquinone + Phytyl diphosphate => 2-Phytyl-1,4-naphthoquinone. Phytyl diphosphate + 2-Carboxy-1,4-naphthoquinone <=> 2-Phytyl-1,4-naphthoquinone + Diphosphate + CO2 (R12255, EC 2.5.1.130). Catalysed by 2-carboxy-1,4-naphthoquinone phytyltransferase: menA (gll1578).
2-Phytyl-1,4-naphthoquinone => Demethylphylloquinol. 2-Phytyl-1,4-naphthoquinone + NADPH + H+ <=> Demethylphylloquinol + NADP+ (R11061, EC 1.6.5.12). Catalysed by demethylphylloquinone reductase: ORF_ID:glr3503 (glr3503).
Demethylphylloquinol => Phylloquinol. Demethylphylloquinol + S-Adenosyl-L-methionine <=> Phylloquinol + S-Adenosyl-L-homocysteine (R04994, EC 2.1.1.329). Catalysed by demethylphylloquinol methyltransferase: menG (gll0127).
4-Hydroxybenzoate + all-trans-Polyprenyl diphosphate => 4-Hydroxy-3-polyprenylbenzoate. all-trans-Polyprenyl diphosphate + 4-Hydroxybenzoate <=> 4-Hydroxy-3-polyprenylbenzoate + Diphosphate (R05000, EC 2.5.1.39). Catalysed by 4-hydroxybenzoate polyprenyltransferase: ubiA (glr3428).
4-Hydroxy-3-polyprenylbenzoate => 2-Polyprenylphenol. 2-Polyprenylphenol + CO2 <=> 4-Hydroxy-3-polyprenylbenzoate (R04985, EC 4.1.1.98). Catalysed by 4-hydroxy-3-polyprenylbenzoate decarboxylase: ORF_ID:gll3010 (gll3010); flavin prenyltransferase: ubiX (gll0529).
3-(4-Hydroxyphenyl)pyruvate => Homogentisate. 3-(4-Hydroxyphenyl)pyruvate + Oxygen <=> Homogentisate + CO2 (R02521, EC 1.13.11.27). Catalysed by 4-hydroxyphenylpyruvate dioxygenase: glr3091.
